# ABC transporters - Clostridium carboxidivorans
KEGG pathway cck02010
Organism: Clostridium carboxidivorans (Prokaryotes > Bacteria > Clostridia > Clostridium)
Genes are placed on KEGG's reference pathway by orthology. The organism may not use every step.
Class: Environmental Information Processing > Membrane transport

The ATP-binding cassette (ABC) transporters form one of the largest known protein families, and are widespread in bacteria, archaea, and eukaryotes. They couple ATP hydrolysis to active transport of a wide variety of substrates such as ions, sugars, lipids, sterols, peptides, proteins, and drugs. The structure of a prokaryotic ABC transporter usually consists of three components; typically two integral membrane proteins each having six transmembrane segments, two peripheral proteins that bind and hydrolyze ATP, and a periplasmic (or lipoprotein) substrate-binding protein. Many of the genes for the three components form operons as in fact observed in many bacterial and archaeal genomes. On the other hand, in a typical eukaryotic ABC transporter, the membrane spanning protein and the ATP-binding protein are fused, forming a multi-domain protein with the membrane-spanning domain (MSD) and the nucleotide-binding domain (NBD).

Interactions and regulation (reference wiring, genes placed by orthology):
* Key: -> activation, -| inhibition, => induced expression, =| repressed expression, --- binding, -+- dissociation, ..> indirect effect, -/- lost interaction, ... state change.
* Orthophosphate is linked to the complex of pstB/Ccar_04835 [pstB] + Ccar_00515 [pstA]/Ccar_04830 [pstA] + Ccar_00510 [pstC]/Ccar_04825 [pstC] + Ccar_00505 [pstS]/Ccar_04820 [pstS] (relation type not given)
* Tungstate is linked to the complex of Ccar_12750 [tupC] + Ccar_12755 [tupB] + Ccar_12760 [tupA] (relation type not given)
* L-Glutamine is linked to the complex of Ccar_05355 [glnQ] + Ccar_05360 [glnP] + Ccar_05365 [glnH] (relation type not given)
* Alkanesulfonate is linked to the complex of Ccar_10445 [ssuB]/Ccar_15065 [ssuB] + Ccar_10440 [ssuC]/Ccar_15070 [ssuC] + Ccar_10450 [ssuA]/Ccar_15060 [ssuA] (relation type not given)
* 4-Amino-5-hydroxymethyl-2-methylpyrimidine/N-Formyl-4-amino-5-aminomethyl-2-methylpyrimidine is linked to the complex of Ccar_02090 [thiZ] + Ccar_02085 [thiX] + Ccar_02080 [thiY] (relation type not given)
* Sodium cation is linked to the complex of Ccar_04735 [natA] + Ccar_04730 [natB] (relation type not given)
* Bacitracin is linked to the complex of Ccar_04945 [bcrA] group (Ccar_04945 [bcrA], Ccar_05165 [bcrA], Ccar_09145 [bcrA], Ccar_24040 [bcrA]) + Ccar_04950 [bcrB] group (Ccar_04950 [bcrB], Ccar_05155 [bcrB], Ccar_05160 [bcrB], Ccar_09150 [bcrB], Ccar_09155 [bcrB], Ccar_24045 [bcrB], Ccar_24050 [bcrB]) (relation type not given)
* Spermidine/Putrescine is linked to the complex of Ccar_04285 [potA]/Ccar_15800 [potA] + potB/Ccar_04275 [potB] + Ccar_04280 [potC]/Ccar_15790 [potC] + Ccar_04270 [potD]/Ccar_15785 [potD] (relation type not given)
* Fe3+ is linked to the complex of Ccar_06560 [afuC] + Ccar_06555 [afuB] + Ccar_06550 [afuA]/Ccar_22995 [afuA] (relation type not given)
* Molybdate is linked to the complex of Ccar_13005 [modC] + Ccar_13000 [modB] + Ccar_13690 [modA] (relation type not given)
* L-Cystine is linked to the complex of Ccar_13095 [tcyN] + Ccar_13085 [tcyM] + Ccar_13090 [tcyL] + Ccar_13080 [tcyK] (relation type not given)
* Bacitracin is linked to the complex of Ccar_03450 [bceA]/Ccar_04975 [bceA]/Ccar_05690 [bceA] + Ccar_03455 [bceB] group (Ccar_03455 [bceB], Ccar_04980 [bceB], Ccar_05695 [bceB], Ccar_05700 [bceB]) (relation type not given)
* S-Methyl-L-cysteine is linked to the complex of Ccar_00230 [yxeO] + Ccar_00235 [yxeN]/Ccar_08160 [yxeN] + Ccar_00240 [yxeM]/Ccar_08165 [yxeM] (relation type not given)
* L-Valine/L-Leucine/L-Isoleucine is linked to the complex of Ccar_23275 [livF] + Ccar_23270 [livG] + Ccar_23265 [livM] + Ccar_23260 [livH] + Ccar_06915 [livK]/Ccar_23255 [livK] (relation type not given)
* Bacitracin is linked to the complex of Ccar_03205 [braD] + Ccar_03210 [braE] (relation type not given)
* Melibiose/Raffinose/Isomaltotriose is linked to Ccar_18215 [msmE] (relation type not given)
* D-Methionine is linked to the complex of Ccar_13165 [metN]/Ccar_13630 [metN]/Ccar_15570 [metN] + Ccar_13160 [metI]/Ccar_13625 [metI]/Ccar_15565 [metI] + Ccar_13155 [metQ]/Ccar_13620 [metQ]/Ccar_15560 [metQ] (relation type not given)
* Oligopeptide is linked to Ccar_17515 [oppA]/Ccar_18445 [oppA] (relation type not given)
* Adenosine/Inosine/Uridine is linked to the complex of Ccar_22190 [bmpA] + Ccar_18685 [nupC] + Ccar_18695 [nupA] + Ccar_18690 [nupB] (relation type not given)
* Zinc cation is linked to the complex of Ccar_15355 [znuC] + Ccar_15360 [znuB] + Ccar_12130 [znuA]/Ccar_23380 [znuA] (relation type not given)
* AI-2/D-Ribose/D-Xylose is linked to the complex of Ccar_08320 [rbsA]/Ccar_20320 [rbsA] + rbsC/Ccar_20315 [rbsC] + Ccar_08325 [rbsB]/Ccar_20310 [rbsB] (relation type not given)
* D-Galactofuranose is linked to the complex of Ccar_08350 [ytfQ]/Ccar_08355 [ytfQ]/Ccar_16385 [ytfQ] + Ccar_08345 [ytfR] + Ccar_08335 [ytfT]/Ccar_08340 [ytfT] (relation type not given)
* Cobalt ion is linked to the complex of Ccar_01495 [cbiQ]/Ccar_11555 [cbiQ]/Ccar_15495 [cbiQ] + Ccar_01485 [cbiM]/Ccar_11545 [cbiM]/Ccar_23455 [cbiM] + Ccar_01500 [cbiO]/Ccar_11550 [cbiO]/Ccar_15490 [cbiO] + Ccar_01490 [cbiN]/Ccar_11540 [cbiN] (relation type not given)
* Nickel is linked to the complex of Ccar_01495 [cbiQ]/Ccar_11555 [cbiQ]/Ccar_15495 [cbiQ] + Ccar_01485 [cbiM]/Ccar_11545 [cbiM]/Ccar_23455 [cbiM] + Ccar_01500 [cbiO]/Ccar_11550 [cbiO]/Ccar_15490 [cbiO] (relation type not given)
* Biotin is linked to Ccar_04225 [bioY]/Ccar_14080 [bioY] (relation type not given)
* Biotin is linked to the complex of Ccar_06900 [ecfT]/Ccar_11645 [ecfT]/Ccar_19660 [ecfT] + Ccar_06905 [ecfA1]/Ccar_19670 [ecfA1] + Ccar_04225 [bioY]/Ccar_14080 [bioY] + Ccar_06910 [ecfA2]/Ccar_19665 [ecfA2] (relation type not given)
* sn-Glycerol 3-phosphate is linked to the complex of Ccar_14580 [ugpC] + Ccar_14595 [ugpE] + Ccar_14600 [ugpA] + Ccar_14590 [ugpB] (relation type not given)

Genes:
* Ccar_12760: tungsten ABC transporter substrate-binding protein [K05772]
* Ccar_12755: ABC transporter permease [K05773]
* Ccar_12750: tungsten ABC transporter ATP-binding protein [K06857; EC 7.3.2.6]
* Ccar_10450: sulfate ABC transporter substrate-binding protein [K15553]
* Ccar_15060: ABC transporter substrate-binding protein [K15553]
* Ccar_10440: sulfate ABC transporter permease [K15554]
* Ccar_15070: ABC transporter permease [K15554]
* Ccar_10445: sugar ABC transporter ATPase [K15555; EC 7.6.2.14]
* Ccar_15065: ABC transporter [K15555; EC 7.6.2.14]
* Ccar_02080: ABC transporter substrate-binding protein [K15598]
* Ccar_02085: ABC transporter permease [K15599]
* Ccar_02090: ABC transporter ATP-binding protein [K15600]
* Ccar_13690: molybdenum ABC transporter substrate-binding protein [K02020]
* Ccar_13000: molybdenum ABC transporter permease [K02018]
* Ccar_13005: ABC transporter [K02017; EC 7.3.2.5]
* Ccar_06550: iron ABC transporter substrate-binding protein [K02012]
* Ccar_22995: ABC transporter substrate-binding protein [K02012]
* Ccar_06555: ABC transporter permease [K02011]
* Ccar_06560: ABC transporter [K02010; EC 7.2.2.7]
* Ccar_04270: ABC transporter substrate-binding protein [K11069]
* Ccar_15785: ABC transporter substrate-binding protein [K11069]
* Ccar_04280: peptide ABC transporter permease [K11070]
* Ccar_15790: ABC transporter permease [K11070]
* Ccar_04275: ABC transporter permease [K11071]
* potB (Ccar_15795): spermidine/putrescine ABC transporter permease [K11071]
* Ccar_04285: ABC transporter [K11072; EC 7.6.2.11]
* Ccar_15800: spermidine/putrescine ABC transporter ATP-binding protein [K11072; EC 7.6.2.11]
* Ccar_18215: ABC transporter substrate-binding protein [K10117]
* Ccar_03020: ABC transporter substrate-binding protein [K10546]
* Ccar_03030: ABC transporter permease [K10547]
* Ccar_03025: ABC transporter ATP-binding protein [K10548; EC 7.5.2.-]
* Ccar_22190: lipoprotein [K07335]
* Ccar_18690: sugar ABC transporter permease [K23535]
* Ccar_18685: branched-chain amino acid ABC transporter permease [K23536]
* Ccar_18695: ABC transporter ATP-binding protein [K23537]
* Ccar_08325: LacI family transcriptional regulator [K10439]
* Ccar_20310: D-ribose transporter subunit RbsB [K10439]
* rbsC (Ccar_08315): ribose ABC transporter permease [K10440]
* Ccar_20315: ribose ABC transporter permease [K10440]
* Ccar_08320: D-ribose transporter ATP-binding protein [K10441; EC 7.5.2.7]
* Ccar_20320: D-ribose transporter ATP-binding protein [K10441; EC 7.5.2.7]
* Ccar_20325: ribose pyranase [K06726; EC 5.4.99.62]
* Ccar_08350: LacI family transcriptional regulator [K23508]
* Ccar_08355: LacI family transcriptional regulator [K23508]
* Ccar_16385: LacI family transcriptional regulator [K23508]
* Ccar_08335: ABC transporter permease [K23509]
* Ccar_08340: sugar ABC transporter permease [K23509]
* Ccar_08345: sugar ABC transporter ATP-binding protein [K10820; EC 7.5.2.9]
* Ccar_14590: ABC transporter substrate-binding protein [K05813]
* Ccar_14600: glycerol-3-phosphate ABC transporter permease [K05814]
* Ccar_14595: ABC transporter permease [K05815]
* Ccar_14580: sugar ABC transporter ATP-binding protein [K05816; EC 7.6.2.10]
* Ccar_00505: phosphate ABC transporter substrate-binding protein [K02040]
* Ccar_04820: ABC transporter substrate-binding protein [K02040]
* Ccar_00510: phosphate ABC transporter permease [K02037]
* Ccar_04825: phosphate ABC transporter permease [K02037]
* Ccar_00515: phosphate ABC transporter permease [K02038]
* Ccar_04830: phosphate ABC transporter permease [K02038]
* pstB (Ccar_00520): phosphate ABC transporter ATP-binding protein [K02036; EC 7.3.2.1]
* Ccar_04835: phosphate ABC transporter ATP-binding protein [K02036; EC 7.3.2.1]
* Ccar_05365: ABC transporter substrate-binding protein [K10036]
* Ccar_05360: amino acid ABC transporter permease [K10037]
* Ccar_05355: peptide ABC transporter ATP-binding protein [K10038; EC 7.4.2.1]
* Ccar_13080: ABC transporter substrate-binding protein [K16957]
* Ccar_13090: amino acid ABC transporter permease [K16958]
* Ccar_13085: ABC transporter permease [K16959]
* Ccar_13095: amino acid ABC transporter ATP-binding protein [K16960; EC 7.4.2.1]
* Ccar_00240: ABC transporter substrate-binding protein [K16961]
* Ccar_08165: amino acid ABC transporter substrate-binding protein [K16961]
* Ccar_00235: ABC transporter permease [K16962]
* Ccar_08160: ABC transporter permease [K16962]
* Ccar_00230: amino acid ABC transporter ATP-binding protein [K16963]
* Ccar_06915: ABC transporter substrate-binding protein [K01999]
* Ccar_23255: ABC transporter substrate-binding protein [K01999]
* Ccar_23260: ABC transporter permease [K01997]
* Ccar_23265: branched-chain amino acid ABC transporter permease [K01998]
* Ccar_23270: ABC transporter [K01995]
* Ccar_23275: amino acid ABC transporter ATPase [K01996]
* Ccar_13155: metal ABC transporter substrate-binding protein [K02073]
* Ccar_13620: methionine ABC transporter substrate-binding protein [K02073]
* Ccar_15560: methionine ABC transporter substrate-binding protein [K02073]
* Ccar_13160: methionine ABC transporter permease [K02072]
* Ccar_13625: ABC transporter permease [K02072]
* Ccar_15565: methionine ABC transporter permease [K02072]
* Ccar_13165: ABC transporter ATP-binding protein [K02071]
* Ccar_13630: methionine ABC transporter ATP-binding protein [K02071]
* Ccar_15570: methionine ABC transporter ATP-binding protein [K02071]
* Ccar_17515: peptide ABC transporter substrate-binding protein [K15580]
* Ccar_18445: peptide ABC transporter substrate-binding protein [K15580]
* Ccar_12130: ABC transporter substrate-binding protein [K09815]
* Ccar_23380: ABC transporter substrate-binding protein [K09815]
* Ccar_15360: metal ABC transporter permease [K09816]
* Ccar_15355: metal ABC transporter ATP-binding protein [K09817; EC 7.2.2.20]
* Ccar_01490: cobalamin biosynthesis protein CbiN [K02009]
* Ccar_11540: cobalt ABC transporter [K02009]
* Ccar_01485: cobalamin biosynthesis protein CbiM [K02007]
* Ccar_11545: cobalamin biosynthesis protein CbiM [K02007]
* Ccar_23455: cobalamin biosynthesis protein CbiM [K02007]
* Ccar_01495: cobalt ABC transporter permease [K02008]
* Ccar_11555: cobalt ABC transporter permease [K02008]
* Ccar_15495: cobalt permease [K02008]
* Ccar_01500: cobalt ABC transporter ATPase [K02006]
* Ccar_11550: ATP-binding protein [K02006]
* Ccar_15490: cobalt ABC transporter [K02006]
* Ccar_04225: biotin biosynthesis protein BioY [K03523]
* Ccar_14080: biotin biosynthesis protein BioY [K03523]
* Ccar_06900: cobalt ABC transporter permease [K16785]
* Ccar_11645: cobalt transporter [K16785]
* Ccar_19660: transporter [K16785]
* Ccar_06905: cobalt ABC transporter ATP-binding protein [K16786; EC 7.-.-.-]
* Ccar_19670: cobalt transporter ATP-binding subunit [K16786; EC 7.-.-.-]
* Ccar_06910: cobalt ABC transporter ATP-binding protein [K16787; EC 7.-.-.-]
* Ccar_19665: ABC transporter [K16787; EC 7.-.-.-]
* Ccar_04730: sodium ABC transporter [K09696]
* Ccar_04735: ABC transporter [K09697; EC 7.2.2.4]
* Ccar_04950: hypothetical protein [K19310]
* Ccar_05155: lantibiotic ABC transporter permease [K19310]
* Ccar_05160: lantibiotic ABC transporter permease [K19310]
* Ccar_09150: ABC transporter permease [K19310]
* Ccar_09155: transporter [K19310]
* Ccar_24045: ABC transporter permease [K19310]
* Ccar_24050: ABC transporter permease [K19310]
* Ccar_04945: bacitracin ABC transporter ATP-binding protein [K19309]
* Ccar_05165: bacitracin ABC transporter ATP-binding protein [K19309]
* Ccar_09145: bacitracin ABC transporter ATP-binding protein [K19309]
* Ccar_24040: bacitracin ABC transporter ATP-binding protein [K19309]
* Ccar_03455: hypothetical protein [K11632]
* Ccar_04980: hypothetical protein [K11632]
* Ccar_05695: permease [K11632]
* Ccar_05700: permease [K11632]
* Ccar_03450: bacitracin ABC transporter ATP-binding protein [K11631]
* Ccar_04975: bacitracin ABC transporter ATP-binding protein [K11631]
* Ccar_05690: bacitracin ABC transporter ATP-binding protein [K11631]
* Ccar_02685: transporter [K20460]
* Ccar_22320: ABC transporter permease [K20460]
* Ccar_02690: ABC transporter permease [K20461]
* Ccar_22325: permease [K20461]
* Ccar_02680: bacitracin ABC transporter ATP-binding protein [K20459]
* Ccar_22315: bacitracin ABC transporter ATP-binding protein [K20459]
* Ccar_07160: multidrug ABC transporter permease [K20491]
* Ccar_09205: lantibiotic ABC transporter permease [K20491]
* Ccar_07165: antibiotic ABC transporter permease [K20492]
* Ccar_09210: bacteriocin ABC transporter permease [K20492]
* Ccar_07155: lantibiotic ABC transporter ATP-binding protein [K20490]
* Ccar_09200: lantibiotic ABC transporter ATP-binding protein [K20490]
* Ccar_03210: cell division protein FtsX [K19084]
* Ccar_03205: bacteriocin ABC transporter ATP-binding protein [K19083]
* Ccar_04370: cell division protein FtsX [K09811]
* Ccar_19295: cell division protein FtsX [K09811]
* Ccar_19300: ABC transporter [K09812]
* Ccar_01835: ABC transporter [K18887]
* Ccar_08720: ABC transporter [K18887]
* Ccar_09720: ABC transporter [K18887]
* Ccar_11375: multidrug ABC transporter ATP-binding protein [K18887]
* Ccar_23235: ATP-binding protein [K18887]
* Ccar_01840: multidrug ABC transporter ATP-binding protein [K18888]
* Ccar_08715: ABC transporter [K18888]
* Ccar_09715: multidrug ABC transporter ATP-binding protein [K18888]
* Ccar_11380: ABC transporter [K18888]
* Ccar_23240: sugar ABC transporter ATP-binding protein [K18888]
* Ccar_02020: ABC transporter [K18231]
